Molybdopterin biosynthesis in Novimethylophilus kurashikiensis

Class: Cofactor biosynthesis. Proteins placed by automatic annotation (unreviewed entries).

Member: molybdopterin synthase (EC 2.8.1.12). Genes: moaE (NMK_0240, A0A2R5F4R6)
  2 [molybdopterin-synthase sulfur-carrier protein]-C-terminal-Gly-aminoethanethioate + cyclic pyranopterin phosphate + H2O = molybdopterin + 2 [molybdopterin-synthase sulfur-carrier protein]-C-terminal Gly-Gly + 2 H(+) [RHEA:26333]
Member: molybdopterin adenylyltransferase (EC 2.7.7.75). Genes: mogA (NMK_1740, A0A2R5F7I7)
  molybdopterin + ATP + H(+) = adenylyl-molybdopterin + diphosphate [RHEA:31331]
Member: molybdopterin molybdotransferase (EC 2.10.1.1). Genes: moeA (NMK_2918, A0A2R5FBB1)
  adenylyl-molybdopterin + molybdate = Mo-molybdopterin + AMP + H(+) [RHEA:35047]
Member: GTP 3',8-cyclase (EC 4.1.99.22). Genes: moaA (NMK_2921, A0A2R5FCN2)
  GTP + AH2 + S-adenosyl-L-methionine = (8S)-3',8-cyclo-7,8-dihydroguanosine 5'-triphosphate + 5'-deoxyadenosine + L-methionine + A + H(+) [RHEA:49576]
Member: cyclic pyranopterin monophosphate synthase (EC 4.6.1.17). Genes: moaC (NMK_1203, A0A2R5F5Q0)
  (8S)-3',8-cyclo-7,8-dihydroguanosine 5'-triphosphate = cyclic pyranopterin phosphate + diphosphate [RHEA:49580]
Other members. Genes: moaD (NMK_0239, A0A2R5F234)
